Taurine biosynthesis in Grantiella picta

Class: Organosulfur biosynthesis. Proteins placed by automatic annotation (unreviewed entries).

Sub-pathway: hypotaurine from L-cysteine
Step 1 of 2: cysteine dioxygenase (EC 1.13.11.20). Genes: Cdo1 (GRAPIC_R11204, A0A7K6EJF6)
  L-cysteine + O2 = 3-sulfino-L-alanine + H(+) [RHEA:20441]
